Multi-process regulation > Programmed Cell Death (PCD) system > LSD-interacting PCD regulatory protein (GILP)
Aquilegia oxysepala, MapMan bin assignment (PLAZA 5.0)

Identifier: 27.2.2
Parent bin: Multi-process regulation > Programmed Cell Death (PCD) system

Genes assigned to this bin (1):
- Aqoxy3G01758
